Pathway: Alanine, aspartate and glutamate metabolism - Methyloceanibacter caenitepidi
KEGG pathway mcg00250
Organism: Methyloceanibacter caenitepidi (Prokaryotes > Bacteria > Alphaproteobacteria > Methyloceanibacter)
Genes are placed on KEGG's reference pathway by orthology. The organism may not use every step.
Only part of this genome's gene assignments is listed here.
Class: Metabolism > Amino acid metabolism

[Reactions]
- Succinate semialdehyde => Succinate. Succinate semialdehyde + NAD+ + H2O <=> Succinate + NADH + H+ (R00713, EC 1.2.1.16). Catalysed by succinate-semialdehyde dehydrogenase / glutarate-semialdehyde dehydrogenase: GL4_2480.
- Succinate semialdehyde => Succinate. Succinate semialdehyde + NADP+ + H2O <=> Succinate + NADPH + H+ (R00714, EC 1.2.1.16, 1.2.1.79). Catalysed by succinate-semialdehyde dehydrogenase / glutarate-semialdehyde dehydrogenase: GL4_2480.
- L-Glutamate <=> Ammonia + 2-Oxoglutarate. L-Glutamate + NADP+ + H2O <=> 2-Oxoglutarate + Ammonia + NADPH + H+ (R00248, EC 1.4.1.13). Catalysed by glutamate synthase (NADPH) small chain: GL4_3123.
- L-Glutamine + 2-Oxoglutarate => L-Glutamate. 2 L-Glutamate + NADP+ <=> L-Glutamine + 2-Oxoglutarate + NADPH + H+ (R00114, EC 1.4.1.13). Catalysed by glutamate synthase (NADPH) small chain: GL4_3123.
- L-Glutamate => L-Glutamine. ATP + L-Glutamate + Ammonia <=> ADP + Orthophosphate + L-Glutamine (R00253, EC 6.3.1.2). Catalysed by glutamine synthetase: GL4_0793, GL4_2785.
- L-Glutamine => Ammonia + L-Glutamate. L-Glutamine + H2O <=> L-Glutamate + Ammonia (R00256, EC 3.5.1.2, 6.3.5.5). Catalysed by glutaminase: GL4_1600; carbamoyl-phosphate synthase large subunit: GL4_1378; carbamoyl-phosphate synthase small subunit: GL4_1379; phosphoribosylformylglycinamidine synthase subunit PurQ / glutaminase: GL4_1701.
- L-Glutamine => Carbamoyl phosphate. 2 ATP + L-Glutamine + HCO3- + H2O <=> 2 ADP + Orthophosphate + L-Glutamate + Carbamoyl phosphate (R00575, EC 6.3.5.5). Catalysed by carbamoyl-phosphate synthase large subunit: GL4_1378; carbamoyl-phosphate synthase small subunit: GL4_1379.
- L-Glutamine => D-Glucosamine 6-phosphate. L-Glutamine + D-Fructose 6-phosphate <=> L-Glutamate + D-Glucosamine 6-phosphate (R00768, EC 2.6.1.16). Catalysed by glutamine---fructose-6-phosphate transaminase (isomerizing): GL4_1907.
- L-Glutamine => 5-Phosphoribosylamine. 5-Phosphoribosylamine + Diphosphate + L-Glutamate <=> L-Glutamine + 5-Phospho-alpha-D-ribose 1-diphosphate + H2O (R01072, EC 2.4.2.14). Catalysed by amidophosphoribosyltransferase: GL4_2176.
- (S)-1-Pyrroline-5-carboxylate <=> L-Glutamate. (S)-1-Pyrroline-5-carboxylate + NAD+ + 2 H2O <=> L-Glutamate + NADH + H+ (R00707, EC 1.2.1.88). Catalysed by RHH-type transcriptional regulator, proline utilization regulon repressor / proline dehydrogenase / delta 1-pyrroline-5-carboxylate dehydrogenase: GL4_2240.
- (S)-1-Pyrroline-5-carboxylate <=> L-Glutamate. (S)-1-Pyrroline-5-carboxylate + NADP+ + 2 H2O <=> L-Glutamate + NADPH + H+ (R00708, EC 1.2.1.88). Catalysed by RHH-type transcriptional regulator, proline utilization regulon repressor / proline dehydrogenase / delta 1-pyrroline-5-carboxylate dehydrogenase: GL4_2240.
- L-Alanine => Pyruvate. L-Alanine + Glyoxylate <=> Pyruvate + Glycine (R00369, EC 2.6.1.44). Catalysed by alanine-glyoxylate transaminase / serine-glyoxylate transaminase / serine-pyruvate transaminase: GL4_3378.
- L-Aspartate <=> Oxaloacetate. L-Aspartate + 2-Oxoglutarate <=> Oxaloacetate + L-Glutamate (R00355, EC 2.6.1.1). Catalysed by aspartate aminotransferase: GL4_2621.
- L-Aspartate => Oxaloacetate. L-Aspartate + H2O + Oxygen <=> Oxaloacetate + Ammonia + Hydrogen peroxide (R00357, EC 1.4.3.16). Catalysed by L-aspartate oxidase: GL4_1050.
- L-Aspartate => N6-(1,2-Dicarboxyethyl)-AMP. GTP + IMP + L-Aspartate <=> GDP + Orthophosphate + N6-(1,2-Dicarboxyethyl)-AMP (R01135, EC 6.3.4.4). Catalysed by adenylosuccinate synthase: GL4_2992.
- N6-(1,2-Dicarboxyethyl)-AMP => Fumarate. N6-(1,2-Dicarboxyethyl)-AMP <=> Fumarate + AMP (R01083, EC 4.3.2.2). Catalysed by adenylosuccinate lyase: GL4_1707.
- L-Aspartate => N-Carbamoyl-L-aspartate. Carbamoyl phosphate + L-Aspartate <=> Orthophosphate + N-Carbamoyl-L-aspartate (R01397, EC 2.1.3.2). Catalysed by aspartate carbamoyltransferase catalytic subunit: GL4_2216.
- L-Aspartate => N-(L-Arginino)succinate. ATP + L-Citrulline + L-Aspartate <=> AMP + Diphosphate + N-(L-Arginino)succinate (R01954, EC 6.3.4.5). Catalysed by argininosuccinate synthase: GL4_0284.
- N-(L-Arginino)succinate => Fumarate. N-(L-Arginino)succinate <=> Fumarate + L-Arginine (R01086, EC 4.3.2.1). Catalysed by argininosuccinate lyase: GL4_0001.
